Pathway: Glyoxylate and dicarboxylate metabolism - Hymenobacter busanensis
KEGG pathway hbn00630
Organism: Hymenobacter busanensis (Prokaryotes > Bacteria > Bacteroidota > Hymenobacter)
The steps and any description are KEGG's general ones. This genome's genes are matched to them by orthology.
Only part of this genome's gene assignments is listed here.
Class: Metabolism > Carbohydrate metabolism

Glyoxylate cycle (module M00012, complete in this genome)
1. Acetyl-CoA + Oxaloacetate <=> Citrate. Reaction R00351.
2. Citrate <=> cis-Aconitate. Reaction R01325.
3. cis-Aconitate <=> Isocitrate. Reaction R01900.
4. Isocitrate => Glyoxylate. Isocitrate <=> Succinate + Glyoxylate (R00479, EC 4.1.3.1). Catalysed by isocitrate/methylisocitrate lyase: aceA (GUY19_19150).
5. Acetyl-CoA + Glyoxylate <=> (S)-Malate. (S)-Malate + CoA <=> Acetyl-CoA + H2O + Glyoxylate (R00472, EC 2.3.3.9). Catalysed by malate synthase: aceB (GUY19_19145).
6. (S)-Malate <=> Oxaloacetate. (S)-Malate + NAD+ <=> Oxaloacetate + NADH + H+ (R00342, EC 1.1.1.37). Catalysed by malate dehydrogenase: mdh (GUY19_08710).

Propanoyl-CoA metabolism, propanoyl-CoA => succinyl-CoA (module M00741, partly present)
1. Propanoyl-CoA => (S)-Methylmalonyl-CoA. ATP + Propanoyl-CoA + HCO3- <=> ADP + Orthophosphate + (S)-Methylmalonyl-CoA (R01859, EC 6.4.1.3). Catalysed by propionyl-CoA carboxylase beta subunit: GUY19_08435.
2. (S)-Methylmalonyl-CoA => (R)-Methylmalonyl-CoA. (R)-Methylmalonyl-CoA <=> (S)-Methylmalonyl-CoA (R02765, EC 5.1.99.1). Catalysed by methylmalonyl-CoA/ethylmalonyl-CoA epimerase: mce (GUY19_00535).
3. (R)-Methylmalonyl-CoA <=> Succinyl-CoA (R00833, EC 5.4.99.2). Catalysed by methylmalonyl-CoA mutase: scpA (GUY19_18915), GUY19_18920.

Further reactions
  Acetyl-CoA => Acetoacetyl-CoA. 2 Acetyl-CoA <=> CoA + Acetoacetyl-CoA (R00238, EC 2.3.1.9). Catalysed by acetyl-CoA C-acetyltransferase: GUY19_05055.
  Acetoacetyl-CoA => (R)-3-Hydroxybutanoyl-CoA. (R)-3-Hydroxybutanoyl-CoA + NADP+ <=> Acetoacetyl-CoA + NADPH + H+ (R01977, EC 1.1.1.36). Catalysed by acetoacetyl-CoA reductase: phbB (GUY19_01400).
  (2S)-Ethylmalonyl-CoA <=> (2R)-Ethylmalonyl-CoA (R09979, EC 5.1.99.1). Catalysed by methylmalonyl-CoA/ethylmalonyl-CoA epimerase: mce.
  Hydrogen peroxide => Oxygen. 2 Hydrogen peroxide <=> Oxygen + 2 H2O (R00009, EC 1.11.1.6). Catalysed by catalase: GUY19_03125.
  Glycine => L-Serine. 5,10-Methylenetetrahydrofolate + Glycine + H2O <=> Tetrahydrofolate + L-Serine (R00945, EC 2.1.2.1). Catalysed by glycine hydroxymethyltransferase: GUY19_13595.
  Glycine => Ammonia. Glycine + Tetrahydrofolate + NAD+ <=> 5,10-Methylenetetrahydrofolate + Ammonia + CO2 + NADH + H+ (R01221, EC 1.4.1.27). Catalysed by glycine cleavage system P protein (glycine dehydrogenase): gcvP (GUY19_12700); dihydrolipoyl dehydrogenase: lpdA (GUY19_07700), lpdA (GUY19_12590); glycine cleavage system T protein (aminomethyltransferase): gcvT (GUY19_19110); glycine cleavage system H protein: gcvH (GUY19_11155).
  L-Glutamate => L-Glutamine. ATP + L-Glutamate + Ammonia <=> ADP + Orthophosphate + L-Glutamine (R00253, EC 6.3.1.2). Catalysed by glutamine synthetase: GUY19_02710.
  Acetate => Acetyl-CoA. ATP + Acetate + CoA <=> AMP + Diphosphate + Acetyl-CoA (R00235, EC 6.2.1.1). Catalysed by acetyl-CoA synthetase: acs (GUY19_04220).

Modules complete in this genome
  Glyoxylate cycle (M00012)
  Glycine cleavage system (M00621)
